Lysine biosynthesis in Sinirhodobacter HNIBRBA609

Genome GCF_027594485.1 (Alphaproteobacteria); 11 of 12 orthologous groups present.

- MetL1, Aspartate kinase (COG0527; EC 2.7.2.4): O5O51_RS12765 (WP_218628742.1, 420 aa)
  L-aspartate + ATP = 4-phospho-L-aspartate + ADP
- Asd, Aspartate-semialdehyde dehydrogenase (COG0136; EC 1.2.1.11): O5O51_RS02240 (WP_218630572.1, 340 aa)
  L-aspartate 4-semialdehyde + phosphate + NADP(+) = 4-phospho-L-aspartate + NADPH + H(+)
- DapA, 4-hydroxy-tetrahydrodipicolinate synthase (COG0329; EC 4.3.3.7): O5O51_RS01370 (WP_218629890.1, 290 aa), O5O51_RS10070 (WP_301653697.1, 319 aa)
  L-aspartate 4-semialdehyde + pyruvate = (2S,4S)-4-hydroxy-2,3,4,5-tetrahydrodipicolinate + H2O + H(+)
- DapB, 4-hydroxy-tetrahydrodipicolinate reductase (COG0289; EC 1.17.1.8): O5O51_RS14730 (WP_218630430.1, 269 aa)
  (1) (S)-2,3,4,5-tetrahydrodipicolinate + NAD(+) + H2O = (2S,4S)-4-hydroxy-2,3,4,5-tetrahydrodipicolinate + NADH + H(+). (2) (S)-2,3,4,5-tetrahydrodipicolinate + NADP(+) + H2O = (2S,4S)-4-hydroxy-2,3,4,5-tetrahydrodipicolinate + NADPH + H(+)
- DapD, Tetrahydrodipicolinate N-succinyltransferase (COG2171; EC 2.3.1.117): O5O51_RS14920 (WP_218630393.1, 275 aa)
  (S)-2,3,4,5-tetrahydrodipicolinate + succinyl-CoA + H2O = (S)-2-succinylamino-6-oxoheptanedioate + CoA
- AbgB, N-acetyldiaminopimelate deacetylase (COG1473; EC 3.5.1.47): O5O51_RS04125 (WP_218631513.1, 388 aa), O5O51_RS07350 (WP_301655027.1, 387 aa)
  N-acetyl-(2S,6S)-2,6-diaminopimelate + H2O = (2S,6S)-2,6-diaminopimelate + acetate
- DapF, Diaminopimelate epimerase (COG0253; EC 5.1.1.7): O5O51_RS13640 (WP_301654069.1, 277 aa)
  (2S,6S)-2,6-diaminopimelate = meso-2,6-diaminopimelate
- LysA, Diaminopimelate decarboxylase (COG0019; EC 4.1.1.20): O5O51_RS01685 (WP_260014546.1, 421 aa), O5O51_RS01950 (WP_260014503.1, 381 aa), O5O51_RS15225 (WP_218631184.1, 366 aa)
  meso-2,6-diaminopimelate + H(+) = L-lysine + CO2
- ARO8, 2-aminoadipate aminotransferase (COG1167; EC 2.6.1.39): O5O51_RS07980 (WP_218631063.1, 470 aa), O5O51_RS08050 (WP_301653464.1, 502 aa), O5O51_RS08205 (WP_301653486.1, 461 aa)
  L-2-aminoadipate + 2-oxoglutarate = 2-oxoadipate + L-glutamate
- LysX, LysW-2-aminoadipate ligase (COG0189; EC 6.3.2.43): O5O51_RS12210 (WP_263846820.1, 313 aa)
  [amino-group carrier protein]-C-terminal-L-glutamate + L-2-aminoadipate + ATP = [amino-group carrier protein]-C-terminal-N-(1,4-dicarboxybutan-1-yl)-L-glutamine + ADP + phosphate + H(+)
- Saccharopine reductase, EC 1.5.1.10 (COG1748): O5O51_RS14580 (WP_301654152.1, 380 aa), O5O51_RS15230 (WP_301654224.1, 415 aa)
Not found in this genome: Lys2b (COG3320)
